One subsystem of EMBL GEMs Dyella japonica UNC79MFTsu3 2, a genome-scale metabolic model of Dyella japonica UNC79MFTsu3 2: 24 reactions and 14 genes.
The model file names no subsystems; reactions are grouped by the subsystem or pathway that their identifiers have in BiGG, VMH, KEGG or MetaCyc, so a group may be only a fragment of its pathway.

1. Ketogluconate transport via diffusion  extracellular to periplasm
   2-Dehydro-D-gluconate [extracellular space] ⇌ 2-Dehydro-D-gluconate [periplasm]

2. 4-hydroxybenzaldehyde transport via diffusion (extracellular to periplasm)
   4-Hydroxybenzaldehyde [extracellular space] ⇌ 4-Hydroxybenzaldehyde [periplasm]
   Genes: WP_051549125.1

3. 4-Hydroxybenzoate transport (extracellular)
   4-Hydroxybenzoate [extracellular space] ⇌ 4-Hydroxybenzoate [periplasm]
   Genes: WP_051549125.1

4. Arsenate transporter (extracellular to periplasm)
   Arsenate [extracellular space] ⇌ Arsenate [periplasm]
   Genes: WP_051549125.1

5. Benzyl alcohol transport via diffusion (extraorganism to periplasm)
   Benzyl alcohol [periplasm] ⇌ Benzyl alcohol [extracellular space]
   Genes: WP_051549125.1

6. Benzoate transport via diffusion (extracellular to periplasm)
   Benzoate [extracellular space] ⇌ Benzoate [periplasm]
   Genes: WP_051549125.1

7. Cromate transport via diffusion (extracellular to periplasm)
   Chromate [extracellular space] ⇌ Chromate [periplasm]
   Genes: WP_051549125.1

8. Fatty acid (dodecanoate) transport via facilitated irreversible diffusion (extracellular to periplasm)
   Dodecanoate (n-C12:0) [extracellular space] → Dodecanoate (n-C12:0) [periplasm]
   Genes: WP_026635482.1

9. Guanine transport via diffusion (extracellular to periplasm)
   Guanine [extracellular space] ⇌ Guanine [periplasm]
   Genes: WP_051549125.1

10. Hexadecanoate transport via facilitated irreversible diffusion (extracellular to periplasm)
   Hexadecanoate (n-C16:0) [extracellular space] → Hexadecanoate (n-C16:0) [periplasm]
   Genes: WP_026635482.1

11. Hexadecenoate transport via facilitated irreversible diffusion (extracellular to periplasm)
   Hexadecenoate (n-C16:1) [extracellular space] → Hexadecenoate (n-C16:1) [periplasm]
   Genes: WP_026635482.1

12. 4-hydroxyphenylacetate transport via diffusion (extracellular to periplasm)
   4-Hydroxyphenylacetate [extracellular space] ⇌ 4-Hydroxyphenylacetate [periplasm]
   Genes: WP_051548412.1

13. Isobutyrate transport via diffusion (extracellular to periplasm)
   Isobutyrate [extracellular space] ⇌ Isobutyrate [periplasm]
   Genes: WP_051549125.1

14. KDO(2)-lipid IV A transport via vector (periplasm to extracellular)
   KDO(2)-lipid IV(A) [periplasm] → KDO(2)-lipid IV(A) [extracellular space]

15. Octadecanoate transport via facilitated irreversible diffusion (extracellular to periplasm)
   Octadecanoate (n-C18:0) [extracellular space] → Octadecanoate (n-C18:0) [periplasm]
   Genes: WP_026635482.1

16. Octadecenoate (n-C18:1) transport via facilitated irreversible diffusion (extracellular to periplasm)
   Octadecenoate (n-C18:1) [extracellular space] → Octadecenoate (n-C18:1) [periplasm]
   Genes: WP_026635482.1

17. Salmochelin S4 Fe III transport via ton system extracellular
   H+ [periplasm] + Salmochelin-S4-Fe-III [extracellular space] → H+ [cytosol] + Salmochelin-S4-Fe-III [periplasm]
   Genes: (WP_026633315.1 and WP_026633626.1 and WP_026634680.1 and WP_026634718.1) or (WP_026633315.1 and WP_026633626.1 and WP_026634680.1 and WP_026635578.1) or (WP_026633626.1 and WP_026634190.1 and WP_026634680.1 and WP_026634718.1) or (WP_026633626.1 and WP_026634190.1 and WP_026634680.1 and WP_026635578.1) or (WP_026633626.1 and WP_026634680.1 and WP_026634718.1 and WP_035323485.1) or (WP_026633626.1 and WP_026634680.1 and WP_026635578.1 and WP_035323485.1)

18. Toluene  outer membrane porin transport
   Toluene [extracellular space] ⇌ Toluene [periplasm]
   Genes: WP_051549125.1

19. Tetradecanoate transport via facilitated irreversible diffusion (extracellular to periplasm)
   Tetradecanoate (n-C14:0) [extracellular space] → Tetradecanoate (n-C14:0) [periplasm]
   Genes: WP_026635482.1

20. Tetradecenoate transport via facilitated irreversible diffusion (extracellular to periplasm)
   Tetradecenoate (n-C14:1) [extracellular space] → Tetradecenoate (n-C14:1) [periplasm]
   Genes: WP_026635482.1

21. Novobiocin transport via diffusion (extracellular to periplasm)
   Novobiocin [extracellular space] ⇌ Novobiocin [periplasm]
   Genes: none (spontaneous)

22. Novobiocin transport via TolC system
   H+ [periplasm] + Novobiocin [periplasm] → H+ [cytosol] + Novobiocin [extracellular space]
   Genes: (WP_026634914.1 and WP_026635635.1 and WP_026635791.1) or (WP_026634914.1 and WP_026635791.1 and WP_026635792.1)

23. Rifampin transport via diffusion (extracellular to periplasm)
   Rifampin [extracellular space] ⇌ Rifampin [periplasm]
   Genes: none (spontaneous)

24. Rifampin transport via TolC system
   H+ [periplasm] + Rifampin [periplasm] → H+ [cytosol] + Rifampin [extracellular space]
   Genes: (WP_026634914.1 and WP_026635635.1 and WP_026635791.1) or (WP_026634914.1 and WP_026635791.1 and WP_026635792.1)

Genes: WP_051549125.1, WP_026635482.1, WP_051548412.1, WP_026634914.1, WP_026635635.1, WP_026635791.1, WP_026635792.1, WP_026633315.1, WP_026633626.1, WP_026634680.1, WP_026634718.1, WP_026635578.1, WP_026634190.1, WP_035323485.1

Subsystem: Transport, Outer Membrane